Isopentenyl diphosphate biosynthesis via DXP pathway in Luteimonas marina

Class: Isoprenoid biosynthesis. Proteins placed by automatic annotation (unreviewed entries).

Sub-pathway: isopentenyl diphosphate from 1-deoxy-D-xylulose 5-phosphate
Step 1 of 6: 1-deoxy-D-xylulose-5-phosphate reductoisomerase (EC 1.1.1.267). Genes: dxr (FQY83_10765, A0A5C5U1C9)
  2-C-methyl-D-erythritol 4-phosphate + NADP(+) = 1-deoxy-D-xylulose 5-phosphate + NADPH + H(+) [RHEA:13717]
Step 2 of 6: 2-C-methyl-D-erythritol 4-phosphate cytidylyltransferase (EC 2.7.7.60). Genes: ispD (FQY83_00365, A0A5C5UE96)
  2-C-methyl-D-erythritol 4-phosphate + CTP + H(+) = 4-CDP-2-C-methyl-D-erythritol + diphosphate [RHEA:13429]
Step 3 of 6: 4-(cytidine 5'-diphospho)-2-C-methyl-D-erythritol kinase (EC 2.7.1.148). Genes: ispE (FQY83_09810, A0A5C5U0Q5)
  4-CDP-2-C-methyl-D-erythritol + ATP = 4-CDP-2-C-methyl-D-erythritol 2-phosphate + ADP + H(+) [RHEA:18437]
Step 4 of 6: 2-C-methyl-D-erythritol 2,4-cyclodiphosphate synthase (EC 4.6.1.12). Genes: ispF (FQY83_00370, A0A5C5UAV6)
  4-CDP-2-C-methyl-D-erythritol 2-phosphate = 2-C-methyl-D-erythritol 2,4-cyclic diphosphate + CMP [RHEA:23864]
Step 5 of 6: (E)-4-hydroxy-3-methylbut-2-enyl-diphosphate synthase (flavodoxin) (EC 1.17.7.3). Genes: ispG (FQY83_01175, A0A5C5UB08)
  (2E)-4-hydroxy-3-methylbut-2-enyl diphosphate + oxidized [flavodoxin] + H2O + 2 H(+) = 2-C-methyl-D-erythritol 2,4-cyclic diphosphate + reduced [flavodoxin] [RHEA:43604]
Step 6 of 6: 4-hydroxy-3-methylbut-2-enyl diphosphate reductase (EC 1.17.7.4). Genes: ispH (FQY83_09420, A0A5C5U2Y3)
  isopentenyl diphosphate + 2 oxidized [2Fe-2S]-[ferredoxin] + H2O = (2E)-4-hydroxy-3-methylbut-2-enyl diphosphate + 2 reduced [2Fe-2S]-[ferredoxin] + 2 H(+) [RHEA:24488]
  dimethylallyl diphosphate + 2 oxidized [2Fe-2S]-[ferredoxin] + H2O = (2E)-4-hydroxy-3-methylbut-2-enyl diphosphate + 2 reduced [2Fe-2S]-[ferredoxin] + 2 H(+) [RHEA:24825]
